One subsystem of Path2Models BMID000000142066, a genome-scale metabolic model of Naumovozyma dairenensis (strain ATCC 10597 / BCRC 20456 / CBS 421 / NBRC 0211 / NRRL Y-12639): 4 reactions and 2 genes.
The model assigns no subsystems; reactions are grouped by the KEGG pathway of their KEGG reaction, so a group may be only a fragment of its pathway. Arrows are two-way because the pipeline did not curate directions.

- H(+) + ATP + biotin <=> diphosphate(3-) + biotinyl-5'-AMP in the intracellular. biotin:CoA ligase (AMP-forming) (EC 6.2.1.11, 6.3.4.10, 6.3.4.11, 6.3.4.15, 6.3.4.9), encoded by BPL1 [NDAI_0A02120]. KEGG R01074.
- H(+) + AMP + Holo-[carboxylase] <=> biotinyl-5'-AMP + Apo-[carboxylase] in the intracellular. Biotinyl-5'-AMP:apo-[carboxylase] ligase (AMP-forming) (EC 6.3.4.10, 6.3.4.11, 6.3.4.15, 6.3.4.9), encoded by BPL1 [NDAI_0A02120]. KEGG R05145.
- CO(2) + holo-[acyl-carrier protein] + 3-Ketopimeloyl-[acp] methyl ester <=> carboxyacetyl-[acyl-carrier protein] + Glutaryl-[acp] methyl ester in the intracellular. glutaryl-[acp]-methyl-ester:malonyl-[acyl-carrier protein] C-acyltransferase (decarboxylating) (EC 2.3.1.179, 2.3.1.41), encoded by CEM1 [NDAI_0E04790]. KEGG R10119.
- CO(2) + holo-[acyl-carrier protein] + 3-Ketoglutaryl-[acp] methyl ester <=> carboxyacetyl-[acyl-carrier protein] + Malonyl-[acp] methyl ester in the intracellular. malonyl-[acyl-carrier protein]-methyl-ester:malonyl-[acyl-carrier protein] C-acyltransferase (EC 2.3.1.179, 2.3.1.41), encoded by CEM1 [NDAI_0E04790]. KEGG R10115.

Genes: BPL1, CEM1

Subsystem: Biotin metabolism